Pathway: Glycerolipid metabolism - Providencia zhijiangensis
KEGG pathway pzj00561
Organism: Providencia zhijiangensis (Prokaryotes > Bacteria > Enterobacteria > Providencia)
Projected from a reference pathway through KEGG orthologs, so not all of it need apply to this organism.
Only part of this genome's gene assignments is listed here.
Class: Metabolism > Lipid metabolism

[Reactions]
- sn-Glycerol 3-phosphate => 1-Acyl-sn-glycerol 3-phosphate. sn-Glycerol 3-phosphate + Acyl-CoA <=> 1-Acyl-sn-glycerol 3-phosphate + CoA (R00851, EC 2.3.1.15). Catalysed by glycerol-3-phosphate O-acyltransferase: plsB (QS795_001795).
- Glycerol => sn-Glycerol 3-phosphate. ATP + Glycerol <=> ADP + sn-Glycerol 3-phosphate (R00847, EC 2.7.1.30). Catalysed by glycerol kinase: QS795_012985, glpK (QS795_016940).
- Acyl phosphate + sn-Glycerol 3-phosphate => 1-Acyl-sn-glycerol 3-phosphate. Acyl phosphate + sn-Glycerol 3-phosphate <=> 1-Acyl-sn-glycerol 3-phosphate + Orthophosphate (R12241, EC 2.3.1.275). Catalysed by acyl phosphate:glycerol-3-phosphate acyltransferase: plsY (QS795_014070).
- Acyl-[acyl-carrier protein] => Acyl phosphate. Acyl-[acyl-carrier protein] + Orthophosphate <=> Acyl phosphate + Acyl-carrier protein (R12240, EC 2.3.1.274). Catalysed by phosphate acyltransferase: plsX (QS795_010045).
